A KEGG organism pathway
Organism: Ectopseudomonas chengduensis (Prokaryotes > Bacteria > other Gammaproteobacteria > Ectopseudomonas)
Projected from a reference pathway through KEGG orthologs, so not all of it need apply to this organism.

Reaction sequence 1
(1) GTP => Formamidopyrimidine nucleoside triphosphate. GTP + H2O <=> Formamidopyrimidine nucleoside triphosphate (R00428, EC 3.5.4.16). Catalysed by GTP cyclohydrolase IA: folE (QYM18_22280), folE (QYM18_01010); GTP cyclohydrolase IB: folE2 (QYM18_07325).
(2) Formamidopyrimidine nucleoside triphosphate => 2,5-Diaminopyrimidine nucleoside triphosphate. Formamidopyrimidine nucleoside triphosphate + H2O <=> 2,5-Diaminopyrimidine nucleoside triphosphate + Formate (R05046, EC 3.5.4.16). Catalysed by GTP cyclohydrolase IA: folE; GTP cyclohydrolase IB: folE2.
(3) 2,5-Diaminopyrimidine nucleoside triphosphate <=> 2,5-Diamino-6-(5'-triphosphoryl-3',4'-trihydroxy-2'-oxopentyl)-amino-4-oxopyrimidine (R05048, EC 3.5.4.16). Catalysed by GTP cyclohydrolase IA: folE; GTP cyclohydrolase IB: folE2.
(4) 2,5-Diamino-6-(5'-triphosphoryl-3',4'-trihydroxy-2'-oxopentyl)-amino-4-oxopyrimidine => 7,8-Dihydroneopterin 3'-triphosphate. 7,8-Dihydroneopterin 3'-triphosphate + H2O <=> 2,5-Diamino-6-(5'-triphosphoryl-3',4'-trihydroxy-2'-oxopentyl)-amino-4-oxopyrimidine (R04639, EC 3.5.4.16). Catalysed by GTP cyclohydrolase IA: folE; GTP cyclohydrolase IB: folE2.
(5) 7,8-Dihydroneopterin 3'-triphosphate => 6-Carboxy-5,6,7,8-tetrahydropterin. 7,8-Dihydroneopterin 3'-triphosphate + H2O <=> 6-Carboxy-5,6,7,8-tetrahydropterin + Acetaldehyde + Triphosphate (R09959, EC 4.1.2.50). Catalysed by 6-pyruvoyltetrahydropterin/6-carboxytetrahydropterin synthase: queD (QYM18_21605).
(6) 6-Carboxy-5,6,7,8-tetrahydropterin => 7-Carboxy-7-carbaguanine. 6-Carboxy-5,6,7,8-tetrahydropterin <=> 7-Carboxy-7-carbaguanine + Ammonia (R10002, EC 4.3.99.3). Catalysed by 7-carboxy-7-deazaguanine synthase: queE (QYM18_14080).
(7) 7-Carboxy-7-carbaguanine => 7-Cyano-7-carbaguanine. 2 ATP + Ammonia + 7-Carboxy-7-carbaguanine <=> 2 AMP + 2 Diphosphate + 7-Cyano-7-carbaguanine (R09978, EC 6.3.4.20). Catalysed by 7-cyano-7-deazaguanine synthase: queC (QYM18_14085).
(8) 7-Cyano-7-carbaguanine => 7-Aminomethyl-7-carbaguanine. 7-Aminomethyl-7-carbaguanine + 2 NADP+ <=> 7-Cyano-7-carbaguanine + 2 NADPH + 2 H+ (R07605, EC 1.7.1.13). Catalysed by 7-cyano-7-deazaguanine reductase: queF (QYM18_22010).

Reaction sequence 2
(1) GTP => (8S)-3',8-Cyclo-7,8-dihydroguanosine 5'-triphosphate. GTP + S-Adenosyl-L-methionine + Reduced acceptor <=> (8S)-3',8-Cyclo-7,8-dihydroguanosine 5'-triphosphate + 5'-Deoxyadenosine + L-Methionine + Acceptor (R09394, EC 4.1.99.22). Catalysed by GTP 3',8-cyclase: QYM18_15990, moaA (QYM18_22390).
(2) (8S)-3',8-Cyclo-7,8-dihydroguanosine 5'-triphosphate => Precursor Z. (8S)-3',8-Cyclo-7,8-dihydroguanosine 5'-triphosphate + H2O <=> Precursor Z + Diphosphate (R11372, EC 4.6.1.17). Catalysed by cyclic pyranopterin monophosphate synthase: moaC (QYM18_12820).
(3) Precursor Z => Molybdopterin. Precursor Z + 2 Thiocarboxy-[sulfur-carrier protein] <=> Molybdopterin + 2 Sulfur-carrier protein (R09395, EC 2.8.1.12). Catalysed by molybdopterin synthase catalytic subunit: moaE (QYM18_12830).
(4) Molybdopterin => Adenylated molybdopterin. ATP + Molybdopterin <=> Diphosphate + Adenylated molybdopterin (R09726, EC 2.7.7.75). Catalysed by molybdopterin adenylyltransferase: moaB (QYM18_16695).
(5) Adenylated molybdopterin => Molybdoenzyme molybdenum cofactor. Adenylated molybdopterin + Molybdate <=> Molybdoenzyme molybdenum cofactor + AMP + H2O (R09735, EC 2.10.1.1). Catalysed by molybdopterin molybdotransferase: QYM18_16700.

Reaction sequence 3 (genes listed for only part of it)
(1) GTP => Formamidopyrimidine nucleoside triphosphate. Reaction R00428 (folE, folE2), as in step 1 of reaction sequence 1.
(2) Formamidopyrimidine nucleoside triphosphate => 2,5-Diaminopyrimidine nucleoside triphosphate. Reaction R05046 (folE, folE2), as in step 2 of reaction sequence 1.
(3) 2,5-Diaminopyrimidine nucleoside triphosphate => 2,5-Diamino-6-(5'-triphosphoryl-3',4'-trihydroxy-2'-oxopentyl)-amino-4-oxopyrimidine. Reaction R05048 (folE, folE2), as in step 3 of reaction sequence 1.
(4) 2,5-Diamino-6-(5'-triphosphoryl-3',4'-trihydroxy-2'-oxopentyl)-amino-4-oxopyrimidine => 7,8-Dihydroneopterin 3'-triphosphate. Reaction R04639 (folE, folE2), as in step 4 of reaction sequence 1.
(5) 7,8-Dihydroneopterin 3'-triphosphate => Dihydroneopterin phosphate. Reaction R04638. No gene is listed for this step.
(6) Dihydroneopterin phosphate => 7,8-Dihydroneopterin. Reaction R04621. No gene is listed for this step.
(7) 7,8-Dihydroneopterin => 6-(Hydroxymethyl)-7,8-dihydropterin. 7,8-Dihydroneopterin <=> Glycolaldehyde + 6-(Hydroxymethyl)-7,8-dihydropterin (R03504, EC 4.1.2.25). Catalysed by 7,8-dihydroneopterin aldolase/epimerase/oxygenase: folB (QYM18_04755).
(8) 6-(Hydroxymethyl)-7,8-dihydropterin => 6-Hydroxymethyl-7,8-dihydropterin diphosphate. ATP + 6-(Hydroxymethyl)-7,8-dihydropterin <=> AMP + 6-Hydroxymethyl-7,8-dihydropterin diphosphate (R03503, EC 2.7.6.3). Catalysed by 2-amino-4-hydroxy-6-hydroxymethyldihydropteridine diphosphokinase: folK (QYM18_04750), folK (QYM18_02485).
(9) From the product of step 7: 6-(Hydroxymethyl)-7,8-dihydropterin => Dihydropteroate. 6-(Hydroxymethyl)-7,8-dihydropterin + 4-Aminobenzoate <=> Dihydropteroate + H2O (R03066, EC 2.5.1.15). Catalysed by dihydropteroate synthase: folP (QYM18_02615).
(10) From the product of step 8: 6-Hydroxymethyl-7,8-dihydropterin diphosphate => Dihydropteroate. 6-Hydroxymethyl-7,8-dihydropterin diphosphate + 4-Aminobenzoate <=> Diphosphate + Dihydropteroate (R03067, EC 2.5.1.15). Catalysed by dihydropteroate synthase: folP.
(11) Dihydropteroate => Dihydrofolate. ATP + Dihydropteroate + L-Glutamate <=> ADP + Orthophosphate + Dihydrofolate (R02237, EC 6.3.2.12, 6.3.2.17). Catalysed by dihydrofolate synthase / folylpolyglutamate synthase: folC (QYM18_17575).
(12) Dihydrofolate <=> Tetrahydrofolate. Tetrahydrofolate + NAD+ <=> Dihydrofolate + NADH + H+ (R00936, EC 1.5.1.3). Catalysed by dihydrofolate reductase: QYM18_05680; dihydromonapterin reductase / dihydrofolate reductase: folM (QYM18_01005). Alternatively: Tetrahydrofolate + NADP+ <=> Dihydrofolate + NADPH + H+ (R00939, EC 1.5.1.3). Catalysed by dihydrofolate reductase: QYM18_05680; dihydromonapterin reductase / dihydrofolate reductase: folM.

Further reactions
* GTP => 2,5-Diamino-6-(5-phospho-D-ribosylamino)pyrimidin-4(3H)-one. GTP + 4 H2O <=> Formate + 2,5-Diamino-6-(5-phospho-D-ribosylamino)pyrimidin-4(3H)-one + 2 Orthophosphate (R00425, EC 3.5.4.25). Catalysed by GTP cyclohydrolase II: ribA (QYM18_04080); 3,4-dihydroxy 2-butanone 4-phosphate synthase / GTP cyclohydrolase II: ribBA (QYM18_04115).
* 7,8-Dihydroneopterin 3'-triphosphate => 6-Pyruvoyltetrahydropterin. 7,8-Dihydroneopterin 3'-triphosphate <=> 6-Pyruvoyltetrahydropterin + Triphosphate (R04286, EC 4.2.3.12). Catalysed by 6-pyruvoyltetrahydropterin/6-carboxytetrahydropterin synthase: queD.
* 7,8-Dihydroneopterin 3'-triphosphate <=> 7,8-Dihydromonapterin 3'-triphosphate (R11082, EC 5.1.99.7). Catalysed by D-erythro-7,8-dihydroneopterin triphosphate epimerase: folX (QYM18_01015).
* 7,8-Dihydroneopterin => 7,8-Dihydroxanthopterin. 7,8-Dihydroneopterin + Oxygen <=> 7,8-Dihydroxanthopterin + Formate + Glycolaldehyde (R11037, EC 1.13.11.81). Catalysed by 7,8-dihydroneopterin aldolase/epimerase/oxygenase: folB.
* 7,8-Dihydroneopterin <=> 7,8-Dihydromonapterin (R11073, EC 5.1.99.8). Catalysed by 7,8-dihydroneopterin aldolase/epimerase/oxygenase: folB.
* 7,8-Dihydromonapterin => 5,6,7,8-Tetrahydromonapterin. 5,6,7,8-Tetrahydromonapterin + NADP+ <=> 7,8-Dihydromonapterin + NADPH + H+ (R11019, EC 1.5.1.50). Catalysed by dihydromonapterin reductase / dihydrofolate reductase: folM.
* Dihydrofolate <=> Folate. Dihydrofolate + NAD+ <=> Folate + NADH + H+ (R02235, EC 1.5.1.3). Catalysed by dihydrofolate reductase: QYM18_05680.
* Folate => Tetrahydrofolate. Tetrahydrofolate + 2 NAD+ <=> Folate + 2 NADH + 2 H+ (R00937, EC 1.5.1.3). Catalysed by dihydrofolate reductase: QYM18_05680.
* Tetrahydrofolate <=> THF-L-glutamate. ATP + Tetrahydrofolate + L-Glutamate <=> ADP + Orthophosphate + THF-L-glutamate (R00942, EC 6.3.2.17). Catalysed by dihydrofolate synthase / folylpolyglutamate synthase: folC.
* Folate => Tetrahydrofolate. Tetrahydrofolate + 2 NADP+ <=> Folate + 2 NADPH + 2 H+ (R00940, EC 1.5.1.3). Catalysed by dihydrofolate reductase: QYM18_05680.
* Dihydrofolate <=> Folate. Dihydrofolate + NADP+ <=> Folate + NADPH + H+ (R02236, EC 1.5.1.3). Catalysed by dihydrofolate reductase: QYM18_05680.
* Tetrahydrobiopterin => 4a-Hydroxytetrahydrobiopterin. L-Phenylalanine + Tetrahydrobiopterin + Oxygen <=> L-Tyrosine + 4a-Hydroxytetrahydrobiopterin (R07211, EC 1.14.16.1). Catalysed by phenylalanine-4-hydroxylase: phhA (QYM18_00135).
* 4a-Hydroxytetrahydrobiopterin => Dihydrobiopterin. 4a-Hydroxytetrahydrobiopterin <=> Dihydrobiopterin + H2O (R04734, EC 4.2.1.96). Catalysed by 4a-hydroxytetrahydrobiopterin dehydratase: QYM18_00140.
* 7,8-Dihydrobiopterin => Tetrahydrobiopterin. Tetrahydrobiopterin + NADP+ <=> 7,8-Dihydrobiopterin + NADPH + H+ (R11765, EC 1.5.1.3). Catalysed by dihydrofolate reductase: QYM18_05680.
* Molybdoenzyme molybdenum cofactor => Guanylyl molybdenum cofactor. Molybdoenzyme molybdenum cofactor + GTP <=> Guanylyl molybdenum cofactor + Diphosphate (R11581, EC 2.7.7.77). Catalysed by molybdenum cofactor guanylyltransferase: mobA (QYM18_16690).
* Molybdoenzyme molybdenum cofactor => Cytidylyl molybdenum cofactor. Molybdoenzyme molybdenum cofactor + CTP <=> Cytidylyl molybdenum cofactor + Diphosphate (R11582, EC 2.7.7.76). Catalysed by molybdenum cofactor cytidylyltransferase: QYM18_13470.
* Chorismate => 4-Amino-4-deoxychorismate. Chorismate + L-Glutamine <=> 4-Amino-4-deoxychorismate + L-Glutamate (R01716, EC 2.6.1.85). Catalysed by para-aminobenzoate synthetase component I: pabB (QYM18_20675).
* 4-Amino-4-deoxychorismate => 4-Aminobenzoate. 4-Amino-4-deoxychorismate <=> 4-Aminobenzoate + Pyruvate (R05553, EC 4.1.3.38). Catalysed by 4-amino-4-deoxychorismate lyase: pabC (QYM18_15950).
* THF-polyglutamate <=> THF-polyglutamate. ATP + THF-polyglutamate(n) + L-Glutamate <=> ADP + Orthophosphate + THF-polyglutamate(n+1) (R04241, EC 6.3.2.17). Catalysed by dihydrofolate synthase / folylpolyglutamate synthase: folC.

The pathway described above: Folate biosynthesis - Ectopseudomonas chengduensis
KEGG pathway pche00790
Class: Metabolism > Metabolism of cofactors and vitamins

Modules complete in this genome
* Molybdenum cofactor biosynthesis, GTP => molybdenum cofactor (M00880)
* PreQ1 biosynthesis, GTP => 7-Aminomethyl-7-deazaguanine (M00988)
